Protoporphyrin-IX biosynthesis in Dickeya parazeae Ech586

Class: Porphyrin-containing compound metabolism. Proteins placed by automatic annotation (unreviewed entries).

Sub-pathway: 5-aminolevulinate from L-glutamyl-tRNA(Glu)
Step 1 of 2: glutamyl-tRNA reductase (EC 1.2.1.70). Genes: hemA (Dd586_2020, D2BZW7)
  (S)-4-amino-5-oxopentanoate + tRNA(Glu) + NADP(+) = L-glutamyl-tRNA(Glu) + NADPH + H(+) [RHEA:12344]
Step 2 of 2: glutamate-1-semialdehyde 2,1-aminomutase (EC 5.4.3.8). Genes: hemL (Dd586_3133, D2BUC1)
  (S)-4-amino-5-oxopentanoate = 5-aminolevulinate [RHEA:14265]

Sub-pathway: coproporphyrinogen-III from 5-aminolevulinate
Step 1 of 4: porphobilinogen synthase (EC 4.2.1.24). Genes: Dd586_0195 (D2C1D1)
  2 5-aminolevulinate = porphobilinogen + 2 H2O + H(+) [RHEA:24064]
Step 2 of 4: hydroxymethylbilane synthase (EC 2.5.1.61). Genes: hemC (Dd586_3876, D2BYP9)
  4 porphobilinogen + H2O = hydroxymethylbilane + 4 NH4(+) [RHEA:13185]
Step 3 of 4: uroporphyrinogen-III synthase (EC 4.2.1.75). Genes: Dd586_3877 (D2BYQ0)
  hydroxymethylbilane = uroporphyrinogen III + H2O [RHEA:18965]
Step 4 of 4: uroporphyrinogen decarboxylase (EC 4.1.1.37). Genes: hemE (Dd586_0233, D2C1V4)
  uroporphyrinogen III + 4 H(+) = coproporphyrinogen III + 4 CO2 [RHEA:19865]

Sub-pathway: protoporphyrinogen-IX from coproporphyrinogen-III (AdoMet route)
Step 1 of 1: coproporphyrinogen dehydrogenase (EC 1.3.98.3). Genes: Dd586_4129 (D2C068)
  coproporphyrinogen III + 2 S-adenosyl-L-methionine = protoporphyrinogen IX + 2 5'-deoxyadenosine + 2 L-methionine + 2 CO2 [RHEA:15425]

Sub-pathway: protoporphyrinogen-IX from coproporphyrinogen-III (O2 route)
Step 1 of 1: coproporphyrinogen oxidase (EC 1.3.3.3). Genes: hemF (Dd586_0781, D2BT32)
  coproporphyrinogen III + O2 + 2 H(+) = protoporphyrinogen IX + 2 CO2 + 2 H2O [RHEA:18257]

Sub-pathway: protoporphyrin-IX from protoporphyrinogen-IX
Step 1 of 1: protoporphyrinogen IX dehydrogenase (quinone) (EC 1.3.5.3). Genes: hemG (Dd586_0204, D2C1E0)
  protoporphyrinogen IX + 3 a quinone = protoporphyrin IX + 3 a quinol [RHEA:65032]
  protoporphyrinogen IX + 3 a menaquinone = protoporphyrin IX + 3 a menaquinol [RHEA:27409]
  protoporphyrinogen IX + 3 a ubiquinone = protoporphyrin IX + 3 a ubiquinol [RHEA:63936]
